7,8-dihydroneopterin triphosphate biosynthesis in Thermoanaerobacter wiegelii Rt8.B1

Class: Cofactor biosynthesis. Proteins placed by automatic annotation (unreviewed entries).

Sub-pathway: 7,8-dihydroneopterin triphosphate from GTP
Step 1 of 1: GTP cyclohydrolase I (EC 3.5.4.16). Genes: folE (Thewi_2312, G2MX34)
  GTP + H2O = 7,8-dihydroneopterin 3'-triphosphate + formate + H(+) [RHEA:17473]
